Organism: Capsella grandiflora
Source: CgrandifloraCyc enzyme list, placed on PMN pathways by enzyme name (computationally predicted pathway/genome database)

Reaction steps:
1. hν [cytosol] + 2 plastoquinone + 4 H+ [out] + 2 H2O [in] => 2 plastoquinol + 4 H+ [in] + dioxygen [in] (EC 1.10.3.9)
   enzyme: photosystem II, encoded by Cagra.2007s0042, Cagra.1062s0009, Cagra.9514s0004, Cagra.0567s0020, Cagra.7526s0009, Cagra.0757s0002, Cagra.0450s0029, Cagra.4538s0004, Cagra.1671s0160, Cagra.1671s0292, Cagra.3366s0026, Cagra.1361s0051, Cagra.3834s0003, Cagra.0925s0078, Cagra.6622s0014, Cagra.9941s0001, Cagra.2261s0009
2. a plastoquinol + 2 oxidized plastocyanin [in] + 2 H+ [out] => a plastoquinone + 4 H+ [in] + 2 reduced plastocyanin [in] (EC 7.1.1.6)
   enzyme: plastoquinol-plastocyanin reductase, encoded by Cagra.8586s0006
3. hν [cytosol] + a reduced plastocyanin [in] + an oxidized ferredoxin [iron-sulfur] cluster [out] => an oxidized plastocyanin [in] + a reduced ferredoxin [iron-sulfur] cluster [out] (EC 1.97.1.12)
   enzyme: photosystem I, encoded by Cagra.6624s0028, Cagra.8967s0013, Cagra.0001s0010, Cagra.0338s0018, Cagra.1329s0006, Cagra.0050s0018, Cagra.1225s0014, Cagra.0248s0085, Cagra.4395s0027, Cagra.1508s0168, Cagra.1508s0060
4. NADP+ [out] + H+ [out] + 2 reduced ferredoxin [iron-sulfur] cluster [out] <=> 2 oxidized ferredoxin [iron-sulfur] cluster [out] + NADPH [out] (EC 1.18.1.2)
   enzyme: ferredoxin-NADP+ reductase, encoded by Cagra.1961s0005, Cagra.1981s0029, Cagra.10427s0027, Cagra.1508s0154
5. glycerone phosphate + D-glyceraldehyde 3-phosphate <=> β-D-fructofuranose 1,6-bisphosphate (EC 4.1.2.13)
   enzyme: fructose-bisphosphate aldolase, encoded by Cagra.0684s0009, Cagra.0684s0008, Cagra.2315s0011, Cagra.1383s0074, Cagra.0228s0036, Cagra.0612s0013, Cagra.0154s0033, Cagra.2961s0034
   follows step 13
6. β-D-fructofuranose 1,6-bisphosphate + H2O => β-D-fructofuranose 6-phosphate + phosphate (EC 3.1.3.11; location: periplasm (sensu Gram-negative Bacteria), cytosol)
   enzyme: fructose-1,6-bisphosphatase, encoded by Cagra.3888s0001, Cagra.2252s0005, Cagra.2179s0031, Cagra.0248s0120, Cagra.4395s0079
7. β-D-fructofuranose 6-phosphate + D-glyceraldehyde 3-phosphate <=> D-erythrose 4-phosphate + D-xylulose 5-phosphate (EC 2.2.1.1)
   enzyme: transketolase, encoded by Cagra.6011s0022, Cagra.0698s0032
8. D-xylulose 5-phosphate <=> D-ribulose 5-phosphate (EC 5.1.3.1)
   enzyme: ribulose-phosphate 3-epimerase, encoded by Cagra.2407s0003, Cagra.0542s0034
   follows step 16
9. D-ribulose 5-phosphate + ATP => H+ + D-ribulose-1,5-bisphosphate + ADP (EC 2.7.1.19)
   enzyme: phosphoribulokinase, encoded by Cagra.3359s0003
   follows step 17
10. D-ribulose-1,5-bisphosphate + CO2 + H2O => 2 3-phospho-D-glycerate + 2 H+ (EC 4.1.1.39)
   enzyme: ribulose bisphosphate carboxylase, encoded by Cagra.3694s0005
11. 3-phospho-D-glycerate + ATP <=> 3-phospho-D-glyceroyl phosphate + ADP (EC 2.7.2.3)
   enzyme: phosphoglycerate kinase, encoded by Cagra.5641s0044, Cagra.1725s0029
12. 3-phospho-D-glyceroyl phosphate + NADPH + H+ => D-glyceraldehyde 3-phosphate + phosphate + NADP+ (EC 1.2.1.13)
   enzyme: glyceraldehyde-3-phosphate dehydrogenase, encoded by Cagra.0824s0002, Cagra.0568s0212, Cagra.0257s0002, Cagra.3501s0158, Cagra.1725s0027, Cagra.4031s0056, Cagra.3598s0012
13. D-glyceraldehyde 3-phosphate <=> glycerone phosphate (EC 5.3.1.1)
   enzyme: triose-phosphate isomerase, encoded by Cagra.1202s0005, Cagra.2961s0018
14. D-sedoheptulose 1,7-bisphosphate <=> glycerone phosphate + D-erythrose 4-phosphate (EC 4.1.2.13)
   no enzyme is linked to this step in the database
15. H2O + D-sedoheptulose 1,7-bisphosphate => D-sedoheptulose 7-phosphate + phosphate (EC 3.1.3.37)
   enzyme: sedoheptulose bisphosphatase, encoded by Cagra.0003s0005
16. D-sedoheptulose 7-phosphate + D-glyceraldehyde 3-phosphate <=> D-ribose 5-phosphate + D-xylulose 5-phosphate (EC 2.2.1.1)
   enzyme: transketolase, encoded by Cagra.6011s0022, Cagra.0698s0032
17. D-ribose 5-phosphate <=> D-ribulose 5-phosphate (EC 5.3.1.6)
   enzyme: ribose-5-phosphate isomerase, encoded by Cagra.9490s0008, Cagra.9490s0017, Cagra.0147s0035, Cagra.1451s0010, Cagra.0629s0008

Genes (69): Cagra.2007s0042, Cagra.1062s0009, Cagra.9514s0004, Cagra.0567s0020, Cagra.7526s0009, Cagra.0757s0002, Cagra.0450s0029, Cagra.4538s0004, Cagra.1671s0160, Cagra.1671s0292, Cagra.3366s0026, Cagra.1361s0051, Cagra.3834s0003, Cagra.0925s0078, Cagra.6622s0014, Cagra.9941s0001, Cagra.2261s0009, Cagra.8586s0006, Cagra.6624s0028, Cagra.8967s0013, Cagra.0001s0010, Cagra.0338s0018, Cagra.1329s0006, Cagra.0050s0018, Cagra.1225s0014, Cagra.0248s0085, Cagra.4395s0027, Cagra.1508s0168, Cagra.1508s0060, Cagra.1961s0005, Cagra.1981s0029, Cagra.10427s0027, Cagra.1508s0154, Cagra.0684s0009, Cagra.0684s0008, Cagra.2315s0011, Cagra.1383s0074, Cagra.0228s0036, Cagra.0612s0013, Cagra.0154s0033, Cagra.2961s0034, Cagra.3888s0001, Cagra.2252s0005, Cagra.2179s0031, Cagra.0248s0120, Cagra.4395s0079, Cagra.6011s0022, Cagra.0698s0032, Cagra.2407s0003, Cagra.0542s0034, Cagra.3359s0003, Cagra.3694s0005, Cagra.5641s0044, Cagra.1725s0029, Cagra.0824s0002, Cagra.0568s0212, Cagra.0257s0002, Cagra.3501s0158, Cagra.1725s0027, Cagra.4031s0056, Cagra.3598s0012, Cagra.1202s0005, Cagra.2961s0018, Cagra.0003s0005, Cagra.9490s0008, Cagra.9490s0017, Cagra.0147s0035, Cagra.1451s0010, Cagra.0629s0008

The pathway described above is: oxygenic photosynthesis

Identifier: PHOTOALL-PWY
Synonyms: C3 photosynthesis
Pathway class: Photosynthesis
Sub-pathways: Calvin-Benson-Bassham cycle; photosynthesis light reactions
Linked pathways: CO2 -> CO2 input
Expected taxonomic range: Glaucocystophyceae; Haptophyceae; Rhizaria; stramenopiles; Cryptophyta; Euglenozoa; Rhodophyta; Cyanobacteriota; Viridiplantae

Summary (from the reference record of this pathway):
Photosynthesis is a process in which energy from sunlight is harvested and used to fix CO2 into carbohydrates. Photosynthesis occurrs in bacteria, algae, phytoplankton and higher plants. During photosynthesis the solar energy is trapped by light-harvesting complexes, and used to split a donor molecule, generating high potential electrons that are channeled to NADP+, forming NADPH, which can be used to reduce CO2.

In oxygenic photosynthesis the donor molecule is water, resulting in the release of molecular dioxygen. Some bacteria perform anoxygenic photosynthesis, in which different donor molecules are used for production of high potential electrons. An example are phototrophic sufur bacteria, which use sulfide, releasing molecular sulfur as a by-product.

Photosynthesis is divided into two general subprocesses: the "light reactions" and the "dark reactions". The light reactions comprise the trapping of sunlight, the production of NADPH and ATP, and the release of molecular dioxygen (see photosynthesis light reactions).

The dark reactions, better known as the Calvin-Benson-Bassham cycle, comprise of the use of NADPH and ATP to fix CO2 and produce carbohydrates.
